p53 signaling pathway - Xenopus laevis (African clawed frog)
KEGG pathway xla04115
Organism: Xenopus laevis (African clawed frog) (Eukaryotes > Animals > Amphibians > Anura)
The steps and any description are KEGG's general ones. This genome's genes are matched to them by orthology.
Class: Cellular Processes > Cell growth and death

p53 activation is induced by a number of stress signals, including DNA damage, oxidative stress and activated oncogenes. The p53 protein is employed as a transcriptional activator of p53-regulated genes. This results in three major outputs; cell cycle arrest, cellular senescence or apoptosis. Other p53-regulated gene functions communicate with adjacent cells, repair the damaged DNA or set up positive and negative feedback loops that enhance or attenuate the functions of the p53 protein and integrate these stress responses with other signal transduction pathways.

Interactions and regulation (reference wiring, genes placed by orthology)
atm.L activates chek2.L and tp53.S/tp53.L by phosphorylation.
chek2.L activates tp53.S/tp53.L by phosphorylation.
tp53.S/tp53.L activates mdm2.L/108713153 [MDM2].
tp53.S/tp53.L induces expression of cdkn1a.S/cdkn1a.L, rprm.L/rprm.S, gadd45b.S group (gadd45b.S, gadd45b.L, gadd45a.L, gadd45a.S, gadd45g.S, gadd45g.L), gtse1.S/gtse1.L, fas.L/fas.S, pidd1.L, tnfrsf10b.L, bax.L/bax.S, tp53i3.S/ei24.L/ei24.S, perp.S, zmat3.S/zmat3.L, siah1.S/siah1.L, serpine1.S/serpine1.L, adgrb1.S/adgrb1.L, cd82.L/cd82.S, thbs1.L/thbs1.S, serpinb5.L/serpinb5.S, ddb2.L/ddb2.S, rrm2b.S group (rrm2b.S, rrm2.2.L, rrm2.L, 108695407 [RRM2]), sesn3.S group (sesn3.S, sesn1.S, sesn1.L, sesn3.L, sesn2.L, sesn2.S), pten.S/pten.L, tsc2.L/tsc2.S, steap3.L, mdm2.L/108713153 [MDM2], cop1.L/cop1.S, rchy1.L, ccng1.L group (ccng1.L, ccng1.S, ccng2.S, ccng2.L), ppm1d.S/ppm1d.L, tp73.L/tp73.S, siva1.L/siva1.S, aifm2.S/aifm2.L and znf385a.L/znf385a.S.
cdkn1a.S/cdkn1a.L inhibits the complex of cdk4.S group (cdk4.S, cdk6.L, cdk6.S, 108718479 [CDK6]) + ccnd1.S group (ccnd1.S, ccnd1.L, ccndx.S, ccndx.L, ccnd2.L, ccnd2.S) and the complex of cdk2.S/cdk2.L + ccne2.L group (ccne2.L, ccne1.L, ccne1.S, ccne2.S).
gadd45b.S group inhibits the complex of cdk1.L/cdk1.S + ccnb1.L group (ccnb1.L, ccnb1.2.L, ccnb1.2.S, ccnb2.S, ccnb5.L, ccnb1.S, ccnb2.L).
tnfrsf10b.L acts indirectly on casp8.L.
casp8.L activates casp3.2.L/casp3.2.S.
siva1.L/siva1.S inhibits bcl2l1.L/bcl2l1.S and bcl2.S/bcl2.L.
bcl2.S/bcl2.L inhibits bax.L/bax.S.
bcl2l1.L/bcl2l1.S inhibits bax.L/bax.S.
siah1.S/siah1.L acts indirectly on cycs.L group (cycs.L, cyct.L, cyct.S, cycs.S).
cycs.L group activates casp9.S.
casp9.S activates casp3.2.L/casp3.2.S.
atr.L activates chek1.L/chek1.S and tp53.S/tp53.L by phosphorylation.
chek1.L/chek1.S activates tp53.S/tp53.L by phosphorylation.
bid.L/bid.S acts indirectly on cycs.L group.
apaf1.L activates casp9.S.
mdm4.S activates mdm2.L/108713153 [MDM2].
mdm4.S inhibits tp53.S/tp53.L.
ppp1r13l.S/ppp1r13l.L inhibits tp53.S/tp53.L.

Genes
casp3.2.L (100036910): uncharacterized protein LOC100036910 [K02187; EC 3.4.22.56]
siva1.L (100037065): SIVA1, apoptosis-inducing factor L homeolog [K22744]
aifm2.S (100049086): ferroptosis suppressor protein 1 [K22745]
siva1.S (100049128): uncharacterized protein LOC100049128 [K22744]
serpine1.S (100049768): plasminogen activator inhibitor 1 [K03982]
cop1.L (100158422): E3 ubiquitin-protein ligase COP1 isoform X2 [K10143; EC 2.3.2.27]
bcl2.S (100271914): B-cell CLL/lymphoma 2 S homeolog [K02161]
pten.S (100505440): uncharacterized protein LOC100505440 [K01110; EC 3.1.3.16, 3.1.3.48, 3.1.3.67]
gadd45b.S (101027271): growth arrest and DNA damage inducible beta S homeolog [K04402]
108695407: ribonucleoside-diphosphate reductase subunit M2 B [K10808; EC 1.17.4.1]
adgrb1.S (108695463): adhesion G protein-coupled receptor B1 isoform X1 [K04596]
fas.L (108696050): tumor necrosis factor receptor superfamily member 6 [K04390]
aifm2.L (108696268): ferroptosis suppressor protein 1 [K22745]
chek1.L (108696394): serine/threonine-protein kinase Chk1-like isoform X1 [K02216; EC 2.7.11.1]
ei24.L (108696395): etoposide-induced protein 2.4 homolog [K10134]
tp73.L (108696624): tumor protein p73 isoform X1 [K10148]
bax.L (108696744): apoptosis regulator BAX-like [K02159]
fas.S (108697171): tumor necrosis factor receptor superfamily member 6 isoform X1 [K04390]
tp73.S (108697705): tumor protein p73 isoform X1 [K10148]
ppp1r13l.S (108700197): relA-associated inhibitor isoform X2 [K27356]
bcl2l1.L (108700971): apoptosis regulator R11-like [K04570]
steap3.L (108701235): metalloreductase STEAP3 isoform X1 [K10142; EC 1.16.1.-]
tsc2.L (108701656): tuberin isoform X3 [K07207]
rprm.L (108702018): reprimo, TP53-dependent G2 arrest mediator candidate [K10128]
rprm.S (108702402): protein reprimo [K10128]
tsc2.S (108703213): tuberin isoform X1 [K07207]
tp53.S (108703451): cellular tumor antigen p53-like [K04451]
bid.L (108704383): BH3-interacting domain death agonist isoform X1 [K04726]
108706001: RAB6-interacting golgin-like isoform X1 [K19748]
znf385a.L (108708631): zinc finger protein 385A isoform X1 [K26543]
cdkn1a.S (108709405): cyclin-dependent kinase inhibitor 1 [K06625]
znf385a.S (108709889): zinc finger protein 385A isoform X1 [K26543]
sesn3.S (108710010): sestrin-3 [K10141]
igf1.S (108711020): insulin-like growth factor I-A [K05459]
mdm2.L (108711092): E3 ubiquitin-protein ligase Mdm2-like isoform X1 [K06643; EC 2.3.2.27]
gadd45b.L (108712402): growth arrest and DNA damage-inducible protein GADD45 beta [K04402]
108712492: insulin-like growth factor I-A [K05459]
108713153: E3 ubiquitin-protein ligase Mdm2 isoform X1 [K06643; EC 2.3.2.27]
ddb2.L (108713786): DNA damage-binding protein 2 [K10140]
pidd1.L (108713866): p53-induced death domain-containing protein 1 isoform X1 [K10130]
gadd45a.L (108714209): growth arrest and DNA damage-inducible protein GADD45 alpha isoform X1 [K04402]
gorab.L (108714491): RAB6-interacting golgin isoform X1 [K19748]
ddb2.S (108715228): LOW QUALITY PROTEIN: DNA damage-binding protein 2 [K10140]
siah1.S (108715479): E3 ubiquitin-protein ligase SIAH1 isoform X1 [K04506; EC 2.3.2.27]
cop1.S (108715625): E3 ubiquitin-protein ligase COP1 isoform X1 [K10143; EC 2.3.2.27]
sesn1.S (108717942): sestrin-1-like [K10141]
ccnb1.L (108718066): G2/mitotic-specific cyclin-B1-like [K05868]
zmat3.S (108718092): zinc finger matrin-type protein 3 [K10137]
108718479: cyclin-dependent kinase 6-like [K02091; EC 2.7.11.22]
adgrb1.L (108718612): adhesion G protein-coupled receptor B1-like isoform X1 [K04596]
serpinb5.L (108718725): serpin B5 [K10139]
cycs.L (108718882): cytochrome c, testis-specific [K08738]
bcl2.L (108719105): apoptosis regulator Bcl-2 [K02161]
cdk6.S (108719900): cyclin-dependent kinase 6 [K02091; EC 2.7.11.22]
casp8.L (373559): caspase 8 L homeolog [K04398; EC 3.4.22.61]
casp9.S (373560): caspase 9 S homeolog [K04399; EC 3.4.22.62]
bax.S (373637): BCL2-associated X protein L homeolog [K02159]
ccnd2.L (373667): G1/S-specific cyclin-D2 [K10151]
rrm2b.S (379056): ribonucleotide reductase M2 B (TP53 inducible) S homeolog [K10808; EC 1.17.4.1]
ccnd1.S (379161): G1/S-specific cyclin-D1 b [K04503]
gadd45a.S (379224): growth arrest and DNA damage inducible alpha S homeolog [K04402]
gadd45g.S (379285): uncharacterized protein LOC379285 [K04402]
ccng1.L (379404): cyclin G1 L homeolog [K10145]
cdk4.S (379406): cyclin-dependent kinase 4 [K02089; EC 2.7.11.22]
thbs1.L (379508): thrombospondin 1 L homeolog precursor [K16857]
sesn1.L (379559): sestrin-1 [K10141]
cdk1.L (379785): cyclin-dependent kinase 1-B [K02087; EC 2.7.11.22, 2.7.11.23]
ccnb1.2.L (379888): cyclin B1 L homeolog [K05868]
ccnd1.L (379937): G1/S-specific cyclin-D1 [K04503]
ccne2.L (380219): cyclin E2 L homeolog [K06626]
cdk1.S (380246): cyclin-dependent kinase 1-A [K02087; EC 2.7.11.22, 2.7.11.23]
ppm1d.S (380383): protein phosphatase, Mg2+/Mn2+ dependent 1D S homeolog [K10147; EC 3.1.3.16]
rrm2.2.L (380465): ribonucleotide reductase M2 polypeptide [K10808; EC 1.17.4.1]
casp3.2.S (397720): caspase-3 [K02187; EC 3.4.22.56]
ccnb1.2.S (397742): G2/mitotic-specific cyclin-B1 [K05868]
ccnb2.S (397743): G2/mitotic-specific cyclin-B2 [K05868, K21770]
ccne1.L (397840): G1/S-specific cyclin-E1 [K06626]
ccne1.S (397841): G1/S-specific cyclin-E3 [K06626]
tp53.L (397926): cellular tumor antigen p53 [K04451]
atm.L (398148): ATM serine/threonine kinase L homeolog [K04728; EC 2.7.11.1]
ccnb5.L (398162): cyclin B5 [K05868, K21770]
ccnb1.S (398163): cyclin B1 S homeolog [K05868]
chek2.L (398179): checkpoint kinase 2 L homeolog [K06641; EC 2.7.11.1]
chek1.S (398191): serine/threonine-protein kinase Chk1 [K02216; EC 2.7.11.1]
atr.L (398197): serine/threonine-protein kinase atr [K06640; EC 2.7.11.1]
bcl2l1.S (398251): apoptosis regulator R11 [K04570]
mdm4.S (398466): protein Mdm4 [K10127]
ccnb2.L (398888): uncharacterized protein LOC398888 [K05868, K21770]
pten.L (399142): phosphatidylinositol 3,4,5-trisphosphate 3-phosphatase and dual-specificity protein phosphatase PTEN [K01110; EC 3.1.3.16, 3.1.3.48, 3.1.3.67]
gadd45g.L (399196): growth arrest and DNA damage inducible gamma L homeolog [K04402]
cdk2.S (399314): cyclin-dependent kinase 2 [K02206; EC 2.7.11.22]
tnfrsf10b.L (404688): tumor necrosis factor receptor superfamily member 10b L homeolog precursor [K04722]
sesn2.L (414641): sestrin 2 L homeolog [K20394]
cyct.L (414705): cytochrome c, somatic B [K08738]
ccng2.S (431934): cyclin G2 S homeolog [K10146]
cdk2.L (432036): uncharacterized protein LOC432036 [K02206; EC 2.7.11.22]
cd82.L (432226): uncharacterized protein LOC432226 [K06509]
sesn2.S (443672): sestrin-2 [K20394]
rrm2.L (443815): ribonucleotide reductase M2, gene 1 L homeolog [K10808; EC 1.17.4.1]
siah1.L (443864): siah E3 ubiquitin protein ligase 1 L homeolog [K04506; EC 2.3.2.27]
cyct.S (443888): cytochrome c, somatic A [K08738]
sesn3.L (443904): sestrin-3 [K10141]
ppm1d.L (443988): protein phosphatase 1D [K10147; EC 3.1.3.16]
cd82.S (444244): CD82 molecule S homeolog [K06509]
apaf1.L (444261): apoptotic peptidase activating factor 1 L homeolog [K02084]
tp53i3.S (444383): tumor protein p53 inducible protein 3 S homeolog [K10133; EC 1.6.5.5]
cycs.S (444530): cytochrome c, testis-specific [K08738]
ccng2.L (444607): cyclin G2 L homeolog [K10146]
perp.S (444660): PERP, TP53 apoptosis effector S homeolog [K10136]
serpinb5.S (444699): serpin B5 [K10139]
ppp1r13l.L (447427): protein phosphatase 1 regulatory subunit 13 like L homeolog [K27356]
gtse1.S (447452): G2 and S-phase expressed 1 S homeolog [K10129]
ccndx.S (447541): G1/S-specific cyclin-D1 [K04503]
ccndx.L (447748): G1/S-specific cyclin-D1 [K04503]
cdkn1a.L (492305): cyclin-dependent kinase inhibitor 1 [K06625]
ei24.S (495297): etoposide induced 2.4 S homeolog [K10134]
ccne2.S (495419): uncharacterized protein LOC495419 [K06626]
rchy1.L (496013): ring finger and CHY zinc finger domain containing 1 L homeolog [K10144; EC 2.3.2.27]
cdk6.L (496334): cyclin-dependent kinase 6 L homeolog [K02089; EC 2.7.11.22]
bid.S (724076): BH3 interacting domain death agonist S homeolog [K04726]
gtse1.L (734417): G2 and S-phase expressed 1 L homeolog [K10129]
zmat3.L (734854): zinc finger matrin-type 3 L homeolog [K10137]
ccnd2.S (734882): cyclin D2 S homeolog [K10151]
thbs1.S (779026): thrombospondin-1 [K16857]
ccng1.S (779347): cyclin G1 S homeolog [K10145]
serpine1.L (779433): serpin peptidase inhibitor, clade E (nexin, plasminogen activator inhibitor type 1), member 1 L homeolog precursor [K03982]

Related pathways
Cell cycle; Apoptosis; Cellular senescence

References
Levine AJ et al. The P53 pathway: what questions remain to be explored? Cell Death Differ 13:1027-36 (2006) doi:10.1038/sj.cdd.4401910
Harris SL and Levine AJ. The p53 pathway: positive and negative feedback loops. Oncogene 24:2899-908 (2005) doi:10.1038/sj.onc.1208615
Balint E E and Vousden KH. Activation and activities of the p53 tumour suppressor protein. Br J Cancer 85:1813-23 (2001) doi:10.1054/bjoc.2001.2128
Taylor WR and Stark GR. Regulation of the G2/M transition by p53. Oncogene 20:1803-15 (2001) doi:10.1038/sj.onc.1204252
Hofseth LJ et al. p53: 25 years after its discovery. Trends Pharmacol Sci 25:177-81 (2004) doi:10.1016/j.tips.2004.02.009
Pietenpol JA and Stewart ZA. Cell cycle checkpoint signaling: cell cycle arrest versus apoptosis. Toxicology 181-182:475-81 (2002) doi:10.1016/S0300-483X(02)00460-2
Tokino T and Nakamura Y. The role of p53-target genes in human cancer. Crit Rev Oncol Hematol 33:1-6 (2000) doi:10.1016/S1040-8428(99)00051-7
Hermeking H and Benzinger A. 14-3-3 proteins in cell cycle regulation. Semin Cancer Biol 16:183-92 (2006) doi:10.1016/j.semcancer.2006.03.002
Sherr CJ. Divorcing ARF and p53: an unsettled case. Nat Rev Cancer 6:663-73 (2006) doi:10.1038/nrc1954
Feng Z et al. The regulation of AMPK beta1, TSC2, and PTEN expression by p53: stress, cell and tissue specificity, and the role of these gene products in modulating the IGF-1-AKT-mTOR pathways. Cancer Res 67:3043-53 (2007) doi:10.1158/0008-5472.CAN-06-4149
Resnick-Silverman L and Manfredi JJ. Two Faces of SIVA. Cancer Discov 5:581-3 (2015) doi:10.1158/2159-8290.CD-15-0484
Resch U et al. Siva1 is a XIAP-interacting protein that balances NFkappaB and JNK signalling to promote apoptosis. J Cell Sci 122:2651-61 (2009) doi:10.1242/jcs.049940
Barkinge JL et al. The p53-induced Siva-1 plays a significant role in cisplatin-mediated apoptosis. J Carcinog 8:2 (2009) doi:10.4103/1477-3163.45389
Ohiro Y et al. A novel p53-inducible apoptogenic gene, PRG3, encodes a homologue of the apoptosis-inducing factor (AIF). FEBS Lett 524:163-71 (2002) doi:10.1016/S0014-5793(02)03049-1
Hu Y et al. Caspase cleavage of iASPP potentiates its ability to inhibit p53 and NF-kappaB. Oncotarget 6:42478-90 (2015) doi:10.18632/oncotarget.6478
